Organism: Malus domestica
Source: MapMan bin assignment (PLAZA 5.0)

Genes assigned to this bin (3):
- MD06G1073800
- MD07G1121500
- MD04G1079000

MapMan bin: Cell cycle organisation > cytokinesis > cell-plate formation > cell-plate-SNARE assembly protein (SEC11/KEULE)
Identifier: 13.4.2.4
Parent bin: Cell cycle organisation > cytokinesis > cell-plate formation
